MapMan bin: Protein biosynthesis > ribosome biogenesis > rRNA biosynthesis > ITS1 rRNA removal
Species: Lonicera japonica
Database: MapMan bin assignment (PLAZA 5.0)
Identifier: 17.1.1.8
Parent bin: Protein biosynthesis > ribosome biogenesis > rRNA biosynthesis
Child terms with annotated genes: Protein biosynthesis > ribosome biogenesis > rRNA biosynthesis > ITS1 rRNA removal > assembly factor (BRX1) (2); Protein biosynthesis > ribosome biogenesis > rRNA biosynthesis > ITS1 rRNA removal > pre-rRNA cleavage factor (SLX9) (1); Protein biosynthesis > ribosome biogenesis > rRNA biosynthesis > ITS1 rRNA removal > pre-rRNA processing endonuclease (NOB1) (1)

Protein biosynthesis > ribosome biogenesis > rRNA biosynthesis > ITS1 rRNA removal > assembly factor (BRX1) (2):
- Lj1A848T59
- Lj8A158G80

Protein biosynthesis > ribosome biogenesis > rRNA biosynthesis > ITS1 rRNA removal > pre-rRNA cleavage factor (SLX9) (1):
Lj9A321T79

Protein biosynthesis > ribosome biogenesis > rRNA biosynthesis > ITS1 rRNA removal > pre-rRNA processing endonuclease (NOB1) (1):
- Lj6A677T80
